# Glycolysis / Gluconeogenesis - Luteibacter flocculans
KEGG pathway lfl00010
Organism: Luteibacter flocculans (Prokaryotes > Bacteria > other Gammaproteobacteria > Luteibacter)
Genes are placed on KEGG's reference pathway by orthology. The organism may not use every step.
Class: Metabolism > Carbohydrate metabolism

Glycolysis (Embden-Meyerhof pathway), glucose => pyruvate (module M00001, complete in this genome):
(1) alpha-D-Glucose => alpha-D-Glucose 6-phosphate. ATP + alpha-D-Glucose <=> ADP + alpha-D-Glucose 6-phosphate (R01786, EC 2.7.1.2). Catalysed by glucokinase: glk (IM816_00485), IM816_04385, glk (IM816_17025).
(2) alpha-D-Glucose 6-phosphate <=> D-Fructose 6-phosphate (R13199, EC 5.3.1.9). Catalysed by glucose-6-phosphate isomerase: pgi (IM816_11625).
(3) D-Fructose 6-phosphate => D-Fructose 1,6-bisphosphate. ATP + D-Fructose 6-phosphate <=> ADP + D-Fructose 1,6-bisphosphate (R00756, EC 2.7.1.11). Catalysed by ATP-dependent phosphofructokinase / diphosphate-dependent phosphofructokinase: IM816_15905.
(4) D-Fructose 1,6-bisphosphate <=> Glycerone phosphate + D-Glyceraldehyde 3-phosphate (R01068, EC 4.1.2.13). Catalysed by fructose-bisphosphate aldolase, class I: IM816_14620.
(5) Glycerone phosphate <=> D-Glyceraldehyde 3-phosphate. D-Glyceraldehyde 3-phosphate <=> Glycerone phosphate (R01015, EC 5.3.1.1). Catalysed by triosephosphate isomerase (TIM): IM816_07145.
(6) D-Glyceraldehyde 3-phosphate <=> 3-Phospho-D-glyceroyl phosphate. D-Glyceraldehyde 3-phosphate + Orthophosphate + NAD+ <=> 3-Phospho-D-glyceroyl phosphate + NADH + H+ (R01061, EC 1.2.1.12). Catalysed by glyceraldehyde 3-phosphate dehydrogenase (phosphorylating): gap (IM816_14640).
(7) 3-Phospho-D-glyceroyl phosphate <=> 3-Phospho-D-glycerate. ATP + 3-Phospho-D-glycerate <=> ADP + 3-Phospho-D-glyceroyl phosphate (R01512, EC 2.7.2.3). Catalysed by phosphoglycerate kinase: IM816_14580.
(8) 3-Phospho-D-glycerate <=> 2-Phospho-D-glycerate. 2-Phospho-D-glycerate <=> 3-Phospho-D-glycerate (R01518, EC 5.4.2.11). Catalysed by 2,3-bisphosphoglycerate-dependent phosphoglycerate mutase: gpmA (IM816_17380).
(9) 2-Phospho-D-glycerate <=> Phosphoenolpyruvate. 2-Phospho-D-glycerate <=> Phosphoenolpyruvate + H2O (R00658, EC 4.2.1.11). Catalysed by enolase 1/2/3: eno (IM816_11580).
(10) Phosphoenolpyruvate => Pyruvate. ATP + Pyruvate <=> ADP + Phosphoenolpyruvate (R00200, EC 2.7.1.40). Catalysed by pyruvate kinase: pyk (IM816_14630).

Gluconeogenesis, oxaloacetate => fructose-6P (module M00003, complete in this genome):
(1) Oxaloacetate => Phosphoenolpyruvate. GTP + Oxaloacetate <=> GDP + Phosphoenolpyruvate + CO2 (R00431, EC 4.1.1.32). Catalysed by phosphoenolpyruvate carboxykinase (GTP): IM816_14295. Alternatively: ITP + Oxaloacetate <=> IDP + Phosphoenolpyruvate + CO2 (R00726, EC 4.1.1.32). Catalysed by phosphoenolpyruvate carboxykinase (GTP): IM816_14295.
(2) Phosphoenolpyruvate <=> 2-Phospho-D-glycerate. Reaction R00658 (eno), as in step 9 of module M00001.
(3) 2-Phospho-D-glycerate <=> 3-Phospho-D-glycerate. Reaction R01518 (gpmA), as in step 8 of module M00001.
(4) 3-Phospho-D-glycerate <=> 3-Phospho-D-glyceroyl phosphate. Reaction R01512 (IM816_14580), as in step 7 of module M00001.
(5) 3-Phospho-D-glyceroyl phosphate <=> D-Glyceraldehyde 3-phosphate. Reaction R01061 (gap), as in step 6 of module M00001.
(6) D-Glyceraldehyde 3-phosphate <=> Glycerone phosphate. Reaction R01015 (IM816_07145), as in step 5 of module M00001.
(7) Glycerone phosphate + D-Glyceraldehyde 3-phosphate <=> D-Fructose 1,6-bisphosphate. Reaction R01068 (IM816_14620), as in step 4 of module M00001.
(8) D-Fructose 1,6-bisphosphate => D-Fructose 6-phosphate. D-Fructose 1,6-bisphosphate + H2O <=> D-Fructose 6-phosphate + Orthophosphate (R00762, EC 3.1.3.11). Catalysed by fructose-1,6-bisphosphatase I: IM816_18395.

Pyruvate oxidation, pyruvate => acetyl-CoA (module M00307, complete in this genome):
(1) Pyruvate + Thiamin diphosphate => 2-(alpha-Hydroxyethyl)thiamine diphosphate. Pyruvate + Thiamin diphosphate <=> 2-(alpha-Hydroxyethyl)thiamine diphosphate + CO2 (R00014, EC 1.2.4.1). Catalysed by pyruvate dehydrogenase E1 component: aceE (IM816_16695).
(2) 2-(alpha-Hydroxyethyl)thiamine diphosphate + Enzyme N6-(lipoyl)lysine <=> [Dihydrolipoyllysine-residue acetyltransferase] S-acetyldihydrolipoyllysine + Thiamin diphosphate (R03270, EC 1.2.4.1). Catalysed by pyruvate dehydrogenase E1 component: aceE.
(3) [Dihydrolipoyllysine-residue acetyltransferase] S-acetyldihydrolipoyllysine <=> Acetyl-CoA + Enzyme N6-(dihydrolipoyl)lysine. Acetyl-CoA + Enzyme N6-(dihydrolipoyl)lysine <=> CoA + [Dihydrolipoyllysine-residue acetyltransferase] S-acetyldihydrolipoyllysine (R02569, EC 2.3.1.12). Catalysed by pyruvate dehydrogenase E2 component (dihydrolipoyllysine-residue acetyltransferase): aceF (IM816_02360).
  Alternative to steps 1-3: Pyruvate => Acetyl-CoA. Pyruvate + CoA + NAD+ <=> Acetyl-CoA + CO2 + NADH + H+ (R00209, EC 1.2.1.104). Catalysed by pyruvate dehydrogenase E1 component: aceE; dihydrolipoyl dehydrogenase: lpdA (IM816_02365), lpdA (IM816_10800); pyruvate dehydrogenase E2 component (dihydrolipoyllysine-residue acetyltransferase): aceF.
(4) Enzyme N6-(dihydrolipoyl)lysine <=> Enzyme N6-(lipoyl)lysine. Enzyme N6-(dihydrolipoyl)lysine + NAD+ <=> Enzyme N6-(lipoyl)lysine + NADH + H+ (R07618, EC 1.8.1.4). Catalysed by dihydrolipoyl dehydrogenase: lpdA.

Further reactions:
  alpha-D-Glucose <=> beta-D-Glucose (R01602, EC 5.1.3.3). Catalysed by aldose 1-epimerase: IM816_01050, IM816_15605.
  beta-D-Glucose => beta-D-Glucose 6-phosphate. ATP + beta-D-Glucose <=> ADP + beta-D-Glucose 6-phosphate (R01600, EC 2.7.1.2). Catalysed by glucokinase: glk, IM816_04385.
  alpha-D-Glucose 6-phosphate <=> beta-D-Glucose 6-phosphate (R02739, EC 5.3.1.9). Catalysed by glucose-6-phosphate isomerase: pgi.
  alpha-D-Glucose 6-phosphate <=> beta-D-Fructose 6-phosphate (R02740, EC 5.3.1.9). Catalysed by glucose-6-phosphate isomerase: pgi.
  D-Fructose 6-phosphate <=> D-Fructose 1,6-bisphosphate. Diphosphate + D-Fructose 6-phosphate <=> Orthophosphate + D-Fructose 1,6-bisphosphate (R00764, EC 2.7.1.90). Catalysed by ATP-dependent phosphofructokinase / diphosphate-dependent phosphofructokinase: IM816_15905.
  Pyruvate <=> Phosphoenolpyruvate. ATP + Pyruvate + H2O <=> AMP + Phosphoenolpyruvate + Orthophosphate (R00199, EC 2.7.9.2). Catalysed by pyruvate, water dikinase: ppsA (IM816_07330).
  Acetate => Acetyl-CoA. ATP + Acetate + CoA <=> AMP + Diphosphate + Acetyl-CoA (R00235, EC 6.2.1.1). Catalysed by acetyl-CoA synthetase: acs (IM816_18565).
  Acetaldehyde <=> Acetate. Acetaldehyde + NAD+ + H2O <=> Acetate + NADH + H+ (R00710, EC 1.2.1.3). Catalysed by aldehyde dehydrogenase (NAD+): IM816_06295, IM816_12290.
  Ethanol <=> Acetaldehyde. Ethanol + NADP+ <=> Acetaldehyde + NADPH + H+ (R00746, EC 1.1.1.2). Catalysed by alcohol dehydrogenase (NADP+): IM816_00045.
  Ethanol <=> Acetaldehyde. Ethanol + NAD+ <=> Acetaldehyde + NADH + H+ (R00754, EC 1.1.1.1). Catalysed by S-(hydroxymethyl)glutathione dehydrogenase / alcohol dehydrogenase: IM816_07265; alcohol dehydrogenase, propanol-preferring: IM816_08530, adhP (IM816_08615).
  D-Glucose 1-phosphate <=> alpha-D-Glucose 6-phosphate (R00959, EC 5.4.2.2). Catalysed by phosphoglucomutase: IM816_09360; phosphomannomutase / phosphoglucomutase: IM816_00885, IM816_14525.
  Salicin 6-phosphate => beta-D-Glucose 6-phosphate. Salicin 6-phosphate + H2O <=> Salicyl alcohol + beta-D-Glucose 6-phosphate (R05134, EC 3.2.1.86). Catalysed by 6-phospho-beta-glucosidase: IM816_08370.
  Arbutin 6-phosphate => beta-D-Glucose 6-phosphate. Arbutin 6-phosphate + H2O <=> Hydroquinone + beta-D-Glucose 6-phosphate (R05133, EC 3.2.1.86). Catalysed by 6-phospho-beta-glucosidase: IM816_08370.

Modules complete in this genome:
  Glycolysis, core module involving three-carbon compounds (M00002)
  Gluconeogenesis, oxaloacetate => fructose-6P (M00003)
  Glycolysis (Embden-Meyerhof pathway), glucose => pyruvate (M00001)
  Pyruvate oxidation, pyruvate => acetyl-CoA (M00307)
